Pathway: Riboflavin metabolism - Xanthomonas vasicola pv. vasculorum
KEGG pathway xva00740
Organism: Xanthomonas vasicola pv. vasculorum (Prokaryotes > Bacteria > other Gammaproteobacteria > Xanthomonas)
Projected from a reference pathway through KEGG orthologs, so not all of it need apply to this organism.
Class: Metabolism > Metabolism of cofactors and vitamins

[Riboflavin biosynthesis, plants and bacteria, GTP => riboflavin/FMN/FAD (module M00125, complete in this genome)]
(1) GTP => 2,5-Diamino-6-(5-phospho-D-ribosylamino)pyrimidin-4(3H)-one. GTP + 4 H2O <=> Formate + 2,5-Diamino-6-(5-phospho-D-ribosylamino)pyrimidin-4(3H)-one + 2 Orthophosphate (R00425, EC 3.5.4.25). Catalysed by GTP cyclohydrolase II: C7V42_19490; 3,4-dihydroxy 2-butanone 4-phosphate synthase / GTP cyclohydrolase II: ribB (C7V42_04165).
(2) 2,5-Diamino-6-(5-phospho-D-ribosylamino)pyrimidin-4(3H)-one => 5-Amino-6-(5'-phosphoribosylamino)uracil. 2,5-Diamino-6-(5-phospho-D-ribosylamino)pyrimidin-4(3H)-one + H2O <=> 5-Amino-6-(5'-phosphoribosylamino)uracil + Ammonia (R03459, EC 3.5.4.26). Catalysed by diaminohydroxyphosphoribosylaminopyrimidine deaminase / 5-amino-6-(5-phosphoribosylamino)uracil reductase: ribD (C7V42_04150).
(3) 5-Amino-6-(5'-phosphoribosylamino)uracil => 5-Amino-6-(5'-phospho-D-ribitylamino)uracil. 5-Amino-6-(5'-phospho-D-ribitylamino)uracil + NADP+ <=> 5-Amino-6-(5'-phosphoribosylamino)uracil + NADPH + H+ (R03458, EC 1.1.1.193). Catalysed by diaminohydroxyphosphoribosylaminopyrimidine deaminase / 5-amino-6-(5-phosphoribosylamino)uracil reductase: ribD.
(4) 5-Amino-6-(5'-phospho-D-ribitylamino)uracil => 5-Amino-6-(1-D-ribitylamino)uracil. 5-Amino-6-(5'-phospho-D-ribitylamino)uracil + H2O <=> 5-Amino-6-(1-D-ribitylamino)uracil + Orthophosphate (R07280, EC 3.1.3.104). Catalysed by FMN hydrolase / 5-amino-6-(5-phospho-D-ribitylamino)uracil phosphatase: C7V42_20340.
(5) New starting compound: D-Ribulose 5-phosphate => L-3,4-Dihydroxybutan-2-one 4-phosphate. D-Ribulose 5-phosphate <=> L-3,4-Dihydroxybutan-2-one 4-phosphate + Formate (R07281, EC 4.1.99.12). Catalysed by 3,4-dihydroxy 2-butanone 4-phosphate synthase / GTP cyclohydrolase II: ribB.
(6) 5-Amino-6-(1-D-ribitylamino)uracil + L-3,4-Dihydroxybutan-2-one 4-phosphate => 6,7-Dimethyl-8-(D-ribityl)lumazine. 5-Amino-6-(1-D-ribitylamino)uracil + L-3,4-Dihydroxybutan-2-one 4-phosphate <=> 6,7-Dimethyl-8-(D-ribityl)lumazine + 2 H2O + Orthophosphate (R04457, EC 2.5.1.78). Catalysed by 6,7-dimethyl-8-ribityllumazine synthase: C7V42_04170.
(7) 6,7-Dimethyl-8-(D-ribityl)lumazine => Riboflavin. 2 6,7-Dimethyl-8-(D-ribityl)lumazine <=> Riboflavin + 5-Amino-6-(1-D-ribitylamino)uracil (R00066, EC 2.5.1.9). Catalysed by riboflavin synthase: C7V42_04160.
(8) Riboflavin => FMN. ATP + Riboflavin <=> ADP + FMN (R00549, EC 2.7.1.26). Catalysed by riboflavin kinase / FMN adenylyltransferase: C7V42_06790.
(9) FMN => FAD. ATP + FMN <=> Diphosphate + FAD (R00161, EC 2.7.7.2). Catalysed by riboflavin kinase / FMN adenylyltransferase: C7V42_06790.

[Further reactions]
* FMN => Riboflavin. FMN + H2O <=> Riboflavin + Orthophosphate (R00548, EC 3.1.3.102, 3.1.3.2). Catalysed by 4-phytase / acid phosphatase: C7V42_02915, C7V42_04510; acid phosphatase (class A): C7V42_22315; FMN hydrolase / 5-amino-6-(5-phospho-D-ribitylamino)uracil phosphatase: C7V42_20340.
* FMN => Reduced FMN. Reduced FMN + NADP+ <=> FMN + NADPH + H+ (R05706, EC 1.5.1.38). Catalysed by FMN reductase: msuE (C7V42_01590).
* Dimethylallyl diphosphate => Dimethylallyl phosphate. Dimethylallyl diphosphate + H2O <=> Dimethylallyl phosphate + Orthophosphate (R12896, EC 3.6.1.-). Catalysed by ADP-ribose diphosphatase: C7V42_04955.

[Modules complete in this genome]
* Riboflavin biosynthesis, plants and bacteria, GTP => riboflavin/FMN/FAD (M00125)
